# Taurine and hypotaurine metabolism - Denitratisoma sp. DHT3
KEGG pathway deni00430
Organism: Denitratisoma sp. DHT3 (Prokaryotes > Bacteria > Betaproteobacteria > Denitratisoma)
Projected from a reference pathway through KEGG orthologs, so not all of it need apply to this organism.
Only part of this genome's gene assignments is listed here.
Class: Metabolism > Metabolism of other amino acids

## Reactions
  L-Alanine <=> Pyruvate. L-Alanine + NAD+ + H2O <=> Pyruvate + Ammonia + NADH + H+ (R00396, EC 1.4.1.1). Catalysed by alanine dehydrogenase: ald (B9N43_05410).
